Organism: Desulfamplus magnetovallimortis. Proteins placed by automatic annotation (unreviewed entries).

Sub-pathway: XMP from IMP
Step 1 of 1: IMP dehydrogenase (EC 1.1.1.205). Genes: guaB (MTBBW1_830063, A0A1W1HKH3)
  IMP + NAD(+) + H2O = XMP + NADH + H(+) [RHEA:11708]

Pathway: XMP biosynthesis via de novo pathway (purine metabolism) in Desulfamplus magnetovallimortis.
